Organism: Streptomyces paludis. Proteins placed by automatic annotation (unreviewed entries).

Sub-pathway: L-alanine and anthranilate from L-kynurenine
Step 1 of 1: kynureninase (EC 3.7.1.3). Genes: kynU (DVK44_18315, A0A345HRG3)
  3-hydroxy-L-kynurenine + H2O = 3-hydroxyanthranilate + L-alanine + H(+) [RHEA:25143]
  L-kynurenine + H2O = anthranilate + L-alanine + H(+) [RHEA:16813]

Pathway: L-kynurenine degradation (amino-acid degradation) in Streptomyces paludis.
